Phenylalanine, tyrosine and tryptophan biosynthesis - Marinomonas arctica
KEGG pathway mard00400
Organism: Marinomonas arctica (Prokaryotes > Bacteria > other Gammaproteobacteria > Marinomonas)
Derived from the reference map by orthology, which does not show that the pathway is active here.
Class: Metabolism > Amino acid metabolism

[Shikimate pathway, phosphoenolpyruvate + erythrose-4P => chorismate (module M00022, complete in this genome)]
Step 1: Phosphoenolpyruvate + D-Erythrose 4-phosphate => 2-Dehydro-3-deoxy-D-arabino-heptonate 7-phosphate. Phosphoenolpyruvate + D-Erythrose 4-phosphate + H2O <=> 2-Dehydro-3-deoxy-D-arabino-heptonate 7-phosphate + Orthophosphate (R01826, EC 2.5.1.54). Catalysed by 3-deoxy-7-phosphoheptulonate synthase: IBG28_09035, IBG28_11845.
Step 2: 2-Dehydro-3-deoxy-D-arabino-heptonate 7-phosphate => 3-Dehydroquinate. 2-Dehydro-3-deoxy-D-arabino-heptonate 7-phosphate <=> 3-Dehydroquinate + Orthophosphate (R03083, EC 4.2.3.4). Catalysed by 3-dehydroquinate synthase: aroB (IBG28_19430).
Step 3: 3-Dehydroquinate <=> 3-Dehydroshikimate. 3-Dehydroquinate <=> 3-Dehydroshikimate + H2O (R03084, EC 4.2.1.10). Catalysed by 3-dehydroquinate dehydratase II: aroQ (IBG28_03020).
Step 4: 3-Dehydroshikimate <=> Shikimate. Shikimate + NADP+ <=> 3-Dehydroshikimate + NADPH + H+ (R02413, EC 1.1.1.25). Catalysed by shikimate dehydrogenase: aroE (IBG28_00310).
Step 5: Shikimate => Shikimate 3-phosphate. ATP + Shikimate <=> ADP + Shikimate 3-phosphate (R02412, EC 2.7.1.71). Catalysed by shikimate kinase: IBG28_19435.
Step 6: Shikimate 3-phosphate <=> 5-O-(1-Carboxyvinyl)-3-phosphoshikimate. Phosphoenolpyruvate + Shikimate 3-phosphate <=> Orthophosphate + 5-O-(1-Carboxyvinyl)-3-phosphoshikimate (R03460, EC 2.5.1.19). Catalysed by 3-phosphoshikimate 1-carboxyvinyltransferase: aroA (IBG28_08845); cyclohexadieny/prephenate dehydrogenase / 3-phosphoshikimate 1-carboxyvinyltransferase: IBG28_07565.
Step 7: 5-O-(1-Carboxyvinyl)-3-phosphoshikimate => Chorismate. 5-O-(1-Carboxyvinyl)-3-phosphoshikimate <=> Chorismate + Orthophosphate (R01714, EC 4.2.3.5). Catalysed by chorismate synthase: aroC (IBG28_09890).

[Tryptophan biosynthesis, chorismate => tryptophan (module M00023, complete in this genome)]
Step 1: Chorismate => Anthranilate. Chorismate + Ammonia <=> Anthranilate + Pyruvate + H2O (R00985, EC 4.1.3.27). Catalysed by anthranilate synthase component I: IBG28_02750; anthranilate synthase component II: IBG28_02755, IBG28_15775. Alternatively: Chorismate + L-Glutamine <=> Anthranilate + Pyruvate + L-Glutamate (R00986, EC 4.1.3.27). Catalysed by anthranilate synthase component I: IBG28_02750; anthranilate synthase component II: IBG28_02755, IBG28_15775.
Step 2: Anthranilate <=> N-(5-Phospho-D-ribosyl)anthranilate. N-(5-Phospho-D-ribosyl)anthranilate + Diphosphate <=> Anthranilate + 5-Phospho-alpha-D-ribose 1-diphosphate (R01073, EC 2.4.2.18). Catalysed by anthranilate phosphoribosyltransferase: trpD (IBG28_15770).
Step 3: N-(5-Phospho-D-ribosyl)anthranilate <=> 1-(2-Carboxyphenylamino)-1-deoxy-D-ribulose 5-phosphate (R03509, EC 5.3.1.24). Catalysed by phosphoribosylanthranilate isomerase: IBG28_09530.
Step 4: 1-(2-Carboxyphenylamino)-1-deoxy-D-ribulose 5-phosphate <=> Indoleglycerol phosphate. 1-(2-Carboxyphenylamino)-1-deoxy-D-ribulose 5-phosphate <=> Indoleglycerol phosphate + CO2 + H2O (R03508, EC 4.1.1.48). Catalysed by indole-3-glycerol phosphate synthase: trpC (IBG28_15765).
Step 5: Indoleglycerol phosphate <=> L-Tryptophan. L-Serine + Indoleglycerol phosphate <=> L-Tryptophan + D-Glyceraldehyde 3-phosphate + H2O (R02722, EC 4.2.1.20). Catalysed by tryptophan synthase alpha chain: IBG28_09540, IBG28_13310; tryptophan synthase beta chain: trpB (IBG28_09535), trpB (IBG28_13305).

[Tyrosine biosynthesis, chorismate => arogenate => tyrosine (module M00040, partly present)]
Step 1: Chorismate <=> Prephenate (R01715, EC 5.4.99.5). Catalysed by chorismate mutase / prephenate dehydratase: pheA (IBG28_07560).
Step 2: Prephenate => L-Arogenate. Reaction R01731. No gene is listed for this step.
Step 3: L-Arogenate => L-Tyrosine. L-Arogenate + NAD+ <=> L-Tyrosine + CO2 + NADH + H+ (R00732, EC 1.3.1.43). Catalysed by cyclohexadieny/prephenate dehydrogenase / 3-phosphoshikimate 1-carboxyvinyltransferase: IBG28_07565.

[Further reactions]
* Prephenate => Phenylpyruvate. Prephenate <=> Phenylpyruvate + H2O + CO2 (R01373, EC 4.2.1.51, 4.2.1.91). Catalysed by cyclohexadienyl dehydratase: IBG28_00655; prephenate dehydratase: IBG28_06965; chorismate mutase / prephenate dehydratase: pheA.
* Phenylpyruvate <=> L-Phenylalanine. L-Phenylalanine + 2-Oxoglutarate <=> Phenylpyruvate + L-Glutamate (R00694, EC 2.6.1.1, 2.6.1.9). Catalysed by aspartate aminotransferase: IBG28_15560, IBG28_20850; histidinol-phosphate aminotransferase: IBG28_04485.
* Prephenate <=> 3-(4-Hydroxyphenyl)pyruvate. Prephenate + NAD+ <=> 3-(4-Hydroxyphenyl)pyruvate + CO2 + NADH + H+ (R01728, EC 1.3.1.12). Catalysed by cyclohexadieny/prephenate dehydrogenase / 3-phosphoshikimate 1-carboxyvinyltransferase: IBG28_07565.
* 3-(4-Hydroxyphenyl)pyruvate <=> L-Tyrosine. L-Tyrosine + 2-Oxoglutarate <=> 3-(4-Hydroxyphenyl)pyruvate + L-Glutamate (R00734, EC 2.6.1.1, 2.6.1.9). Catalysed by aspartate aminotransferase: IBG28_15560, IBG28_20850; histidinol-phosphate aminotransferase: IBG28_04485.
* L-Arogenate => L-Phenylalanine. L-Arogenate <=> L-Phenylalanine + H2O + CO2 (R00691, EC 4.2.1.51, 4.2.1.91). Catalysed by cyclohexadienyl dehydratase: IBG28_00655; prephenate dehydratase: IBG28_06965; chorismate mutase / prephenate dehydratase: pheA.
* 3-Dehydroshikimate => 3,4-Dihydroxybenzoate. 3-Dehydroshikimate <=> 3,4-Dihydroxybenzoate + H2O (R01627, EC 4.2.1.118). Catalysed by 3-dehydroshikimate dehydratase: IBG28_03035.
* Shikimate <=> 3-Dehydroshikimate. Shikimate + NAD+ <=> 3-Dehydroshikimate + NADH + H+ (R06847, EC 1.1.1.24). Catalysed by quinate/shikimate dehydrogenase (NAD+): IBG28_03005.
* Indoleglycerol phosphate <=> Indole. Indoleglycerol phosphate <=> Indole + D-Glyceraldehyde 3-phosphate (R02340, EC 4.2.1.20). Catalysed by tryptophan synthase alpha chain: IBG28_09540, IBG28_13310; tryptophan synthase beta chain: trpB.
* Indole => L-Tryptophan. L-Serine + Indole <=> L-Tryptophan + H2O (R00674, EC 4.2.1.20). Catalysed by tryptophan synthase alpha chain: IBG28_09540, IBG28_13310; tryptophan synthase beta chain: trpB.
* Quinate <=> 3-Dehydroquinate. Quinate + NAD+ <=> 3-Dehydroquinate + NADH + H+ (R01872, EC 1.1.1.24). Catalysed by quinate/shikimate dehydrogenase (NAD+): IBG28_03005.

[Modules complete in this genome]
* Shikimate pathway, phosphoenolpyruvate + erythrose-4P => chorismate (M00022)
* Tryptophan biosynthesis, chorismate => tryptophan (M00023)
